A KEGG organism pathway
Organism: Parabacteroides absconsus (Prokaryotes > Bacteria > Bacteroidota > Parabacteroides)
The steps and any description are KEGG's general ones. This genome's genes are matched to them by orthology.
Only part of this genome's gene assignments is listed here.

[Reactions]
Selenate => Adenylyl selenate. ATP + Selenate <=> Diphosphate + Adenylyl selenate (R04929, EC 2.7.7.4). Catalysed by sulfate adenylyltransferase subunit 1: cysN (NEE14_001720); sulfate adenylyltransferase subunit 2: cysD (NEE14_001710).
Selenohomocysteine => L-Selenomethionine. Selenohomocysteine + 5-Methyltetrahydropteroyltri-L-glutamate <=> L-Selenomethionine + Tetrahydropteroyltri-L-glutamate (R09365, EC 2.1.1.13). Catalysed by 5-methyltetrahydrofolate--homocysteine methyltransferase: metH (NEE14_015790).
L-Selenomethionine => Selenomethionyl-tRNA(Met). ATP + L-Selenomethionine + tRNA(Met) <=> AMP + Diphosphate + Selenomethionyl-tRNA(Met) (R04773, EC 6.1.1.10). Catalysed by methionyl-tRNA synthetase: metG (NEE14_012960).
Selenite => Hydrogen selenide. Hydrogen selenide + 3 NADP+ + 3 H2O <=> Selenite + 3 NADPH + 5 H+ (R03596, EC 1.8.1.9). Catalysed by thioredoxin reductase (NADPH): trxB (NEE14_015475).
Methylselenic acid => Methaneselenol. 2 NADPH + 2 H+ + Methylselenic acid <=> 2 NADP+ + 2 H2O + Methaneselenol (R09372, EC 1.8.1.9). Catalysed by thioredoxin reductase (NADPH): trxB.

This pathway is Selenocompound metabolism - Parabacteroides absconsus.
KEGG pathway pabc00450
Class: Metabolism > Metabolism of other amino acids
